MapMan bin: External stimuli response > pathogen > defense mechanisms > WRKY33-dependent plant immunity > WRKY33-activating protein (SIB)
Species: Zea mays
Database: MapMan bin assignment (PLAZA 5.0)
Identifier: 26.9.3.3.2
Parent bin: External stimuli response > pathogen > defense mechanisms > WRKY33-dependent plant immunity

Genes assigned to this bin (5):
LOC100283012, LOC100283880, LOC100284142, Zm00001eb015160, Zm00001eb395660
